MapMan bin: Protein modification > glycosylation
Species: Punica granatum
Database: MapMan bin assignment (PLAZA 5.0)
Identifier: 18.1
Parent bin: Protein modification
Child terms with annotated genes: Protein modification > glycosylation > N-linked glycosylation (55); Protein modification > glycosylation > O-linked glycosylation (14); Protein modification > glycosylation > C-linked glycosylation (4)

Protein modification > glycosylation > N-linked glycosylation (55):
PGR142G1664, PGR119G0900, PGR004G0455, PGR042G1683, PGR044G1690, PGR042G3425, PGR117G0003, PGR044G0893, PGR102G2071, PGR044G1841, PGR142G4191, PGR094G0004, PGR004G1682, PGR031G0689, PGR044G1226, PGR142G3177, PGR004G1711, PGR083G1742, PGR031G2620, PGR142G0601, PGR102G3379, PGR102G2120, PGR042G2866, PGR083G2033, PGR083G2138,
PGR102G0076, PGR042G3638, PGR094G0002, PGR142G2455, PGR102G1642, PGR119G2498, PGR119G0252, PGR142G3800, PGR083G2584, PGR004G2273, PGR119G1256, PGR004G2716, PGR119G0143, PGR119G1160, PGR031G1704, PGR042G0992, PGR004G1319, PGR042G3832, PGR142G3221, PGR004G1399, PGR031G0362, PGR119G1068, PGR142G3832, PGR083G2314, PGR142G3972,
PGR044G0852, PGR031G2119, PGR031G3032, PGR044G2731, PGR083G2301

Protein modification > glycosylation > O-linked glycosylation (14):
- PGR031G0829
- PGR031G2378
- PGR031G3350
- PGR031G3429
- PGR042G1333
- PGR044G0362
- PGR083G0195
- PGR083G0320
- PGR083G2270
- PGR119G0484
- PGR142G1080
- PGR142G1086
- PGR142G1192
- PGR142G3103

Protein modification > glycosylation > C-linked glycosylation (4):
PGR083G0325, PGR083G2848, PGR083G1384, PGR083G1316
